L-tyrosine biosynthesis in Intrasporangium oryzae NRRL B-24470

Class: Amino-acid biosynthesis. Proteins placed by automatic annotation (unreviewed entries).

Sub-pathway: (4-hydroxyphenyl)pyruvate from prephenate (NAD(+) route)
Step 1 of 1: prephenate dehydrogenase (EC 1.3.1.12). Genes: N865_15425 (W9G676)
  prephenate + NAD(+) = 3-(4-hydroxyphenyl)pyruvate + CO2 + NADH [RHEA:13869]
